7,8-dihydroneopterin triphosphate biosynthesis in Colletotrichum higginsianum IMI 349063

Class: Cofactor biosynthesis. Proteins placed by automatic annotation (unreviewed entries).

Other members. Genes: CH63R_03603 (A0A1B7YGV9)
